A KEGG organism pathway
Organism: Varanus komodoensis (Komodo dragon) (Eukaryotes > Animals > Reptiles > Squamata)
Derived from the reference map by orthology, which does not show that the pathway is active here.

## Interactions and regulation (reference wiring, genes placed by orthology)
  Key: -> activation, -| inhibition, => induced expression, =| repressed expression, --- binding, -+- dissociation, ..> indirect effect, -/- lost interaction, ... state change.
  123019285 [TRIM25]/123035598 [TRIM25] -> RIGI (ubiquitination)
  RIGI -> MAVS
  MAVS --- TRAF3; TRADD; TRAF2/123018020 [TRAF2]; TRAF6
  TRADD --- TRAF3; TANK; the complex of FADD + RIPK1
  TRAF3 --- TANK
  TRAF2/123018020 [TRAF2] -> MAP3K7
  MAP3K7 -> NFKB1/RELA; MAPK11/MAPK12/123024287 [P38] (indirect effect)
  NFKB1/RELA => 123018678 [IFNA]/123022415 [IFNA]; 123031893 [IL8]; TNF; CXCL10
  TRAF6 -> MAP3K1
  MAP3K1 -> NFKB1/RELA; MAPK10/MAPK8/MAPK9; MAPK11/MAPK12/123024287 [P38] (indirect effect)
  CYLD/123021769 [CYLD]/123035309 [CYLD] -| RIGI
  RNF125 -| RIGI (ubiquitination)
  123030338 [ISG15] --- RIGI
  the complex of ATG5 + ATG12 --- RIGI; MAVS
  SIKE1 -| IKBKE
  DDX3X --- TBK1
  PIN1 --- IRF3
  IRF3 => 123018678 [IFNA]/123022415 [IFNA]
  ADAR -| RNA
  DHX58 -| RIGI
  DHX58 -> IFIH1
  IFIH1 -> MAVS
  TKFC -| IFIH1
  RNF125 -| IFIH1 (ubiquitination)
  NLRX1 -| MAVS
  OTUD5 -| TRAF3
  the complex of TANK + AZI2 + TBKBP1 -> IKBKG
  the complex of IKBKE + TBK1 + IKBKG -> IRF3; IRF7 (phosphorylation)
  IRF7 => 123018678 [IFNA]/123022415 [IFNA]
  FADD -> CASP10
  CASP10 -> the complex of CHUK + IKBKB + IKBKG (indirect effect)
  IKBKB phosphorylates NFKBIB/NFKBIA
  NFKBIB/NFKBIA -+- NFKB1/RELA

## Genes
  RIGI (123022380): LOW QUALITY PROTEIN: antiviral innate immune response receptor RIG-I [K12646; EC 5.6.2.6]
  IFIH1 (123017039): interferon-induced helicase C domain-containing protein 1 [K12647; EC 5.6.2.6]
  MAVS (123022552): mitochondrial antiviral-signaling protein isoform X1 [K12648]
  DHX58 (123025360): probable ATP-dependent RNA helicase DHX58 [K12649; EC 5.6.2.6]
  TRAF3 (123026415): TNF receptor-associated factor 3 isoform X1 [K03174]
  TANK (123016890): TRAF family member-associated NF-kappa-B activator isoform X1 [K12650]
  AZI2 (123016911): 5-azacytidine-induced protein 2 [K12651]
  TBKBP1 (123030594): TANK-binding kinase 1-binding protein 1 isoform X1 [K12652]
  IKBKG (123030004): NF-kappa-B essential modulator [K07210]
  TBK1 (123019877): serine/threonine-protein kinase TBK1 isoform X1 [K05410; EC 2.7.11.10]
  IKBKE (123031375): inhibitor of nuclear factor kappa-B kinase subunit epsilon [K07211; EC 2.7.11.10]
  IRF3 (123030475): interferon regulatory factor 3 isoform X1 [K05411]
  IRF7 (123021261): interferon regulatory factor 7 isoform X1 [K09447]
  123018678: interferon beta-like [K05414]
  123022415: interferon beta-like [K05414]
  TRADD (123025496): tumor necrosis factor receptor type 1-associated DEATH domain protein isoform X1 [K03171]
  FADD (123026823): FAS-associated death domain protein [K02373]
  RIPK1 (123020633): receptor-interacting serine/threonine-protein kinase 1 isoform X1 [K02861; EC 2.7.11.1]
  CASP10 (123024246): caspase-10 isoform X1 [K04400; EC 3.4.22.63]
  CHUK (123018301): inhibitor of nuclear factor kappa-B kinase subunit alpha [K04467; EC 2.7.11.10]
  IKBKB (123027007): inhibitor of nuclear factor kappa-B kinase subunit beta isoform X1 [K07209; EC 2.7.11.10]
  NFKBIB (123025974): NF-kappa-B inhibitor beta [K02581]
  NFKBIA (123026853): NF-kappa-B inhibitor alpha [K04734]
  NFKB1 (123022802): nuclear factor NF-kappa-B p105 subunit isoform X1 [K02580]
  RELA (123032554): transcription factor p65 isoform X1 [K04735]
  123018020: TNF receptor-associated factor 2-like [K03173; EC 2.3.2.27]
  TRAF2 (123028318): TNF receptor-associated factor 2 isoform X1 [K03173; EC 2.3.2.27]
  MAP3K7 (123022147): mitogen-activated protein kinase kinase kinase 7 isoform X1 [K04427; EC 2.7.11.25]
  TRAF6 (123026693): TNF receptor-associated factor 6 isoform X1 [K03175; EC 2.3.2.27]
  MAP3K1 (123031252): mitogen-activated protein kinase kinase kinase 1 isoform X1 [K04416; EC 2.7.11.25]
  MAPK10 (123022757): mitogen-activated protein kinase 10 isoform X1 [K04440; EC 2.7.11.24]
  MAPK8 (123032363): mitogen-activated protein kinase 8 isoform X1 [K04440; EC 2.7.11.24]
  MAPK9 (123035762): mitogen-activated protein kinase 9 isoform X1 [K04440; EC 2.7.11.24]
  MAPK11 (123020010): mitogen-activated protein kinase 11 [K04441; EC 2.7.11.24]
  MAPK12 (123020058): mitogen-activated protein kinase 12 isoform X1 [K04441; EC 2.7.11.24]
  123024287: mitogen-activated protein kinase HOG1-like [K04441; EC 2.7.11.24]
  123031893: interleukin-8-like [K10030]
  TNF (123018023): tumor necrosis factor [K03156]
  CXCL10 (123023080): C-X-C motif chemokine 10 [K12671]
  ADAR (123032540): double-stranded RNA-specific adenosine deaminase isoform X1 [K12968; EC 3.5.4.37]
  123019285: E3 ubiquitin/ISG15 ligase TRIM25-like isoform X1 [K10652; EC 2.3.2.27]
  123035598: E3 ubiquitin/ISG15 ligase TRIM25-like isoform X1 [K10652; EC 2.3.2.27]
  123021769: ubiquitin carboxyl-terminal hydrolase CYLD-like isoform X1 [K08601; EC 3.4.19.12]
  CYLD (123022187): ubiquitin carboxyl-terminal hydrolase CYLD isoform X1 [K08601; EC 3.4.19.12]
  123035309: ubiquitin carboxyl-terminal hydrolase CYLD-like [K08601; EC 3.4.19.12]
  RNF125 (123020539): E3 ubiquitin-protein ligase RNF125 isoform X1 [K12170; EC 2.3.2.27]
  123030338: polyubiquitin-like [K12159]
  ATG5 (123021883): autophagy protein 5 isoform X1 [K08339]
  ATG12 (123031249): ubiquitin-like protein ATG12 isoform X1 [K08336]
  NLRX1 (123028082): NLR family member X1 isoform X1 [K12653]
  OTUD5 (123030020): OTU domain-containing protein 5 isoform X1 [K12655; EC 3.4.19.12]
  SIKE1 (123032123): suppressor of IKBKE 1 isoform X1 [K12656]
  DDX3X (123028995): ATP-dependent RNA helicase DDX3X isoform X1 [K11594; EC 5.6.2.7]
  PIN1 (123024005): peptidyl-prolyl cis-trans isomerase NIMA-interacting 1 isoform X1 [K09578; EC 5.2.1.8]
  TKFC (123021300): triokinase/FMN cyclase isoform X1 [K00863; EC 2.7.1.28, 2.7.1.29, 4.6.1.15]

Name of this pathway: RIG-I-like receptor signaling pathway - Varanus komodoensis (Komodo dragon)
KEGG pathway vko04622
Class: Organismal Systems > Immune system
